MapMan bin: RNA biosynthesis > RNA polymerase II-dependent transcription > transcription co-activation > MEDIATOR complex > middle module > component MED10
Species: Oryza alta
Database: MapMan bin assignment (PLAZA 5.0)
Identifier: 15.3.4.4.2.4
Parent bin: RNA biosynthesis > RNA polymerase II-dependent transcription > transcription co-activation > MEDIATOR complex > middle module

Genes assigned to this bin (2):
- GWHGAZTO052400
- GWHGAZTO098791
